A KEGG organism pathway
Organism: Candidatus Profftella armatura DC (Prokaryotes > Bacteria > Betaproteobacteria > Profftella)
Genes are placed on KEGG's reference pathway by orthology. The organism may not use every step.
Only part of this genome's gene assignments is listed here.

[Reaction sequence 1 (genes listed for only part of it)]
(1) Geranylgeranyl diphosphate => Prephytoene diphosphate. 2 Geranylgeranyl diphosphate <=> Diphosphate + Prephytoene diphosphate (R02065, EC 2.5.1.32). Catalysed by 15-cis-phytoene synthase: crtB (SSDC_01999).
(2) Prephytoene diphosphate => 15-cis-Phytoene. Prephytoene diphosphate <=> Diphosphate + 15-cis-Phytoene (R04218, EC 2.5.1.32). Catalysed by 15-cis-phytoene synthase: crtB.
(3) 15-cis-Phytoene => 15,9'-dicis-Phytofluene. Reaction R09653.
(4) 15,9'-dicis-Phytofluene => 9,15,9'-tricis-zeta-Carotene. Reaction R09654.
(5) 9,15,9'-tricis-zeta-Carotene => 9,9'-dicis-zeta-Carotene. Reaction R09655.
(6) 9,9'-dicis-zeta-Carotene => 7,9,9'-tricis-Neurosporene. Reaction R09656.
(7) 7,9,9'-tricis-Neurosporene => 7,9,7',9'-tetracis-Lycopene. Reaction R09658.
(8) 7,9,7',9'-tetracis-Lycopene => Lycopene. Reaction R07512.
(9) From the product of step 2: 15-cis-Phytoene => all-trans-Phytofluene. 15-cis-Phytoene + Acceptor <=> all-trans-Phytofluene + Reduced acceptor (R09692, EC 1.3.99.28, 1.3.99.29, 1.3.99.31). Catalysed by phytoene desaturase: crtI (SSDC_01994).
(10) all-trans-Phytofluene => all-trans-zeta-Carotene. all-trans-Phytofluene + Acceptor <=> all-trans-zeta-Carotene + Reduced acceptor (R04787, EC 1.3.99.28, 1.3.99.29, 1.3.99.31). Catalysed by phytoene desaturase: crtI.
(11) all-trans-zeta-Carotene => all-trans-Neurosporene. all-trans-zeta-Carotene + Reduced acceptor + Oxygen <=> all-trans-Neurosporene + 2 H2O + Acceptor (R04798, EC 1.3.99.26, 1.3.99.28, 1.3.99.31). Catalysed by phytoene desaturase: crtI.
(12) all-trans-Neurosporene => Lycopene. all-trans-Neurosporene + Reduced acceptor + Oxygen <=> Lycopene + Acceptor + 2 H2O (R04800, EC 1.3.99.26, 1.3.99.31). Catalysed by phytoene desaturase: crtI.

[Reaction sequence 2 (genes listed for only part of it)]
(1) Lycopene <=> gamma-Carotene (R05341, EC 5.5.1.19). Catalysed by lycopene beta-cyclase: crtY (SSDC_01989).
(2) gamma-Carotene <=> beta-Carotene (R03824, EC 5.5.1.19). Catalysed by lycopene beta-cyclase: crtY.
(3) beta-Carotene => beta-Cryptoxanthin. Reaction R07558.
(4) beta-Cryptoxanthin => Zeaxanthin. Reaction R07559.

[Further reactions]
delta-Carotene <=> alpha-Carotene (R06962, EC 5.5.1.19). Catalysed by lycopene beta-cyclase: crtY.
Prephytoene diphosphate => 15-cis-Phytoene. Prephytoene diphosphate <=> all-trans-Phytoene + Diphosphate (R07270, EC 2.5.1.32). Catalysed by 15-cis-phytoene synthase: crtB.
all-trans-Neurosporene <=> beta-Zeacarotene (R04801, EC 5.5.1.19). Catalysed by lycopene beta-cyclase: crtY.
beta-Zeacarotene <=> 7,8-Dihydro-beta-carotene (R07856, EC 5.5.1.19). Catalysed by lycopene beta-cyclase: crtY.

The pathway described above: Carotenoid biosynthesis - Candidatus Profftella armatura DC
KEGG pathway ssdc00906
Class: Metabolism > Metabolism of terpenoids and polyketides

[Modules complete in this genome]
Lycopene biosynthesis, geranylgeranyl-PP => lycopene (M00097)
